A KEGG organism pathway
Organism: Streptococcus nidrosiense (Prokaryotes > Bacteria > Bacilli > Streptococcus)
Projected from a reference pathway through KEGG orthologs, so not all of it need apply to this organism.
Only part of this genome's gene assignments is listed here.

Reaction sequence 1
Step 1: L-Serine <=> O-Acetyl-L-serine. L-Serine + Acetyl-CoA <=> O-Acetyl-L-serine + CoA (R00586, EC 2.3.1.30). Catalysed by serine O-acetyltransferase: cysE (AAFQ93_04955).
Step 2: O-Acetyl-L-serine + Hydrogen sulfide => L-Cysteine. O-Acetyl-L-serine + Hydrogen sulfide <=> L-Cysteine + Acetate (R00897, EC 2.5.1.47). Catalysed by cysteine synthase: cysK (AAFQ93_02060).

Further reactions
- L-Methionine => S-Adenosyl-L-methionine. Orthophosphate + Diphosphate + S-Adenosyl-L-methionine <=> ATP + L-Methionine + H2O (R00177, EC 2.5.1.6). Catalysed by S-adenosylmethionine synthetase: metK (AAFQ93_05130).
- S-Adenosylmethioninamine => 5'-Methylthioadenosine. S-Adenosylmethioninamine + Putrescine <=> 5'-Methylthioadenosine + Spermidine (R01920, EC 2.5.1.16). Catalysed by spermidine synthase: speE (AAFQ93_06785).
- 4-Phospho-L-aspartate => L-Aspartate 4-semialdehyde. L-Aspartate 4-semialdehyde + Orthophosphate + NADP+ <=> 4-Phospho-L-aspartate + NADPH + H+ (R02291, EC 1.2.1.11). Catalysed by aspartate-semialdehyde dehydrogenase: AAFQ93_07380.
- L-Homoserine <=> O-Succinyl-L-homoserine. Succinyl-CoA + L-Homoserine <=> CoA + O-Succinyl-L-homoserine (R01777, EC 2.3.1.46). Catalysed by homoserine O-succinyltransferase/O-acetyltransferase: metA (AAFQ93_04775).
- L-Homoserine => O-Phospho-L-homoserine. ATP + L-Homoserine <=> ADP + O-Phospho-L-homoserine (R01771, EC 2.7.1.39). Catalysed by homoserine kinase: thrB (AAFQ93_09100).
- L-Homocysteine => L-Methionine. 5-Methyltetrahydropteroyltri-L-glutamate + L-Homocysteine <=> Tetrahydropteroyltri-L-glutamate + L-Methionine (R04405, EC 2.1.1.14). Catalysed by 5-methyltetrahydropteroyltriglutamate--homocysteine methyltransferase: metE (AAFQ93_04940).
- L-Homoserine => O-Acetyl-L-homoserine. Acetyl-CoA + L-Homoserine <=> CoA + O-Acetyl-L-homoserine (R01776, EC 2.3.1.31). Catalysed by homoserine O-succinyltransferase/O-acetyltransferase: metA.
- 2-Oxobutanoate <=> (S)-2-Aminobutanoate. (S)-2-Aminobutanoate + 2-Oxoglutarate <=> 2-Oxobutanoate + L-Glutamate (R10991, EC 2.6.1.42). Catalysed by branched-chain amino acid aminotransferase: AAFQ93_07830.
- L-Serine => Dehydroalanine. L-Serine <=> Dehydroalanine + H2O (R00590, EC 4.3.1.17). Catalysed by L-serine dehydratase: sdaAA (AAFQ93_02240), sdaAB (AAFQ93_02245).
- O-Phospho-L-serine => L-Cysteine. O-Phospho-L-serine + Hydrogen sulfide <=> L-Cysteine + Orthophosphate (R07274, EC 2.5.1.47). Catalysed by cysteine synthase: cysK.

Name of this pathway: Cysteine and methionine metabolism - Streptococcus nidrosiense
KEGG pathway snid00270
Class: Metabolism > Amino acid metabolism

Modules complete in this genome
- Cysteine biosynthesis, serine => cysteine (M00021)
